Acetoin degradation in Roseivivax lentus

Class: Ketone degradation. Proteins placed by automatic annotation (unreviewed entries).

Other members. Genes: SAMN05421759_10522 (A0A1N7MN10)
